Metabolic network rhea_ENTFA of Enterococcus faecalis (strain ATCC 700802 / V583): one group of reactions.

- ornithine carbamoyltransferase: carbamoyl phosphate + L-ornithine <=> H(+) + L-citrulline + phosphate [generic compartment 1]. Genes: EF_0105
- putrescine carbamoyltransferase: putrescine + carbamoyl phosphate <=> N-carbamoylputrescine + H(+) + phosphate [generic compartment 1]. Genes: EF_0732
- methylenetetrahydrofolate--tRNA-(uracil(54)-C(5))-methyltransferase [NAD(P)H-oxidizing]: 5-methyluridine(54) in tRNA + (6S)-5,6,7,8-tetrahydrofolate + NAD(+) <=> uridine(54) in tRNA + NADH + (6R)-5,10-methylene-5,6,7,8-tetrahydrofolate [generic compartment 1]. Genes: EF_1649
- 16S rRNA (adenine(1518)-N(6)/adenine(1519)-N(6))-dimethyltransferase: adenosine(1518)/adenosine(1519) in 16S rRNA + 4 S-adenosyl-L-methionine <=> N(6)-dimethyladenosine(1518)/N(6)-dimethyladenosine(1519) in 16S rRNA + 4 S-adenosyl-L-homocysteine [generic compartment 1]. Genes: EF_0936
- methionyl-tRNA formyltransferase: N-formyl-L-methionyl-tRNA(fMet) + (6S)-5,6,7,8-tetrahydrofolate <=> L-methionyl-tRNA(fMet) + (6R)-10-formyltetrahydrofolate [generic compartment 1]. Genes: EF_3123
- tRNA (guanine(37)-N(1))-methyltransferase: guanosine(37) in tRNA + S-adenosyl-L-methionine <=> N(1)-methylguanosine(37) in tRNA + S-adenosyl-L-homocysteine [generic compartment 1]. Genes: EF_1899
- tRNA (guanine(46)-N(7))-methyltransferase: N(7)-methylguanosine(46) in tRNA + S-adenosyl-L-homocysteine <=> guanosine(46) in tRNA + S-adenosyl-L-methionine [generic compartment 1]. Genes: EF_0691
- 23S rRNA (pseudouridine(1915)-N(3))-methyltransferase: pseudouridine(1915) in 23S rRNA + S-adenosyl-L-methionine <=> N(3)-methylpseudouridine(1915) in 23S rRNA + S-adenosyl-L-homocysteine [generic compartment 1]. Genes: EF_3025
- 23S rRNA (adenine(2085)-N(6))-dimethyltransferase: N(6)-dimethyladenosine(2085) in 23S rRNA + 2 S-adenosyl-L-homocysteine <=> adenosine(2085) in 23S rRNA + 2 S-adenosyl-L-methionine [generic compartment 1]. Genes: EF_A0007
- peptide chain release factor N(5)-glutamine methyltransferase: L-glutaminyl-[peptide chain release factor] + S-adenosyl-L-methionine <=> N(5)-methyl-L-glutaminyl-[peptide chain release factor] + S-adenosyl-L-homocysteine [generic compartment 1]. Genes: EF_2553
- 23S rRNA (adenine(2503)-C(2))-methyltransferase: 2 oxidized [2Fe-2S]-[ferredoxin] + 2-methyladenosine(2503) in 23S rRNA + S-adenosyl-L-homocysteine + 5'-deoxyadenosine + L-methionine <=> 2 reduced [2Fe-2S]-[ferredoxin] + adenosine(2503) in 23S rRNA + 2 S-adenosyl-L-methionine [generic compartment 1]. Genes: EF_2048
- 16S rRNA (cytosine(1402)-N(4))-methyltransferase: cytidine(1402) in 16S rRNA + S-adenosyl-L-methionine <=> N(4)-methylcytidine(1402) in 16S rRNA + S-adenosyl-L-homocysteine [generic compartment 1]. Genes: EF_0989
- 23S rRNA (adenine(2503)-C(2))-methyltransferase: 2 oxidized [2Fe-2S]-[ferredoxin] + 2-methyladenosine(37) in tRNA + S-adenosyl-L-homocysteine + 5'-deoxyadenosine + L-methionine <=> 2 reduced [2Fe-2S]-[ferredoxin] + adenosine(37) in tRNA + 2 S-adenosyl-L-methionine [generic compartment 1]. Genes: EF_2048
- acetyl-CoA carboxytransferase: N(6)-biotinyl-L-lysyl-[protein] + malonyl-CoA <=> N(6)-carboxybiotinyl-L-lysyl-[protein] + acetyl-CoA [generic compartment 1]. Genes: EF_2875 or EF_2876
- methylenetetrahydrofolate--tRNA-(uracil(54)-C(5))-methyltransferase [NAD(P)H-oxidizing]: 5-methyluridine(54) in tRNA + (6S)-5,6,7,8-tetrahydrofolate + NADP(+) <=> uridine(54) in tRNA + (6R)-5,10-methylene-5,6,7,8-tetrahydrofolate + NADPH [generic compartment 1]. Genes: EF_1649
- glycine hydroxymethyltransferase: (6S)-5,6,7,8-tetrahydrofolate + L-serine <=> (6R)-5,10-methylene-5,6,7,8-tetrahydrofolate + glycine + H2O [generic compartment 1]. Genes: EF_2550
- 3-methyl-2-oxobutanoate hydroxymethyltransferase: (6S)-5,6,7,8-tetrahydrofolate + 2-dehydropantoate <=> (6R)-5,10-methylene-5,6,7,8-tetrahydrofolate + 3-methyl-2-oxobutanoate + H2O [generic compartment 1]. Genes: EF_1860
- thymidylate synthase: (6R)-5,10-methylene-5,6,7,8-tetrahydrofolate + dUMP <=> dTMP + 7,8-dihydrofolate [generic compartment 1]. Genes: EF_1576
- phosphoribosylaminoimidazolecarboxamide formyltransferase: 5-amino-1-(5-phospho-beta-D-ribosyl)imidazole-4-carboxamide + (6R)-10-formyltetrahydrofolate <=> (6S)-5,6,7,8-tetrahydrofolate + 5-formamido-1-(5-phospho-D-ribosyl)imidazole-4-carboxamide [generic compartment 1]. Genes: EF_1778
- aspartate carbamoyltransferase: L-aspartate + carbamoyl phosphate <=> N-carbamoyl-L-aspartate + H(+) + phosphate [generic compartment 1]. Genes: EF_1719

Group: Transferases: transferring one-carbon groups (EC 2.1)
